NAD biosynthesis in Ruthenibacterium lactatiformans

Genome GCF_900683755.1 (Clostridia); 4 of 9 orthologous groups present.

- PncB, Nicotinate phosphoribosyltransferase (COG1488; EC 6.3.4.21): E4L75_RS15450 (WP_009324771.1, 483 aa)
- NadD, Nicotinate mononucleotide adenylyltransferase (COG1057; EC 2.7.7.18): E4L75_RS06515 (WP_009322485.1, 206 aa)
- NadE, NAD+ synthase (COG0171; EC 6.3.1.5): E4L75_RS10525 (WP_134108449.1, 638 aa)
- PncC, Nicotinamide mononucleotide deamidase (COG1546; EC 3.5.1.42): E4L75_RS16715 (WP_134109274.1, 440 aa)
Not found in this genome: NadB (COG0029), NadA (COG0379), NadC (COG0157), NadR (COG1056), NadR3 (COG3172)
